Pathway: Bacterial secretion system - Oceanobacillus jeddahense
KEGG pathway ojd03070
Organism: Oceanobacillus jeddahense (Prokaryotes > Bacteria > Bacilli > Oceanobacillus)
The steps and any description are KEGG's general ones. This genome's genes are matched to them by orthology.
Only part of this genome's gene assignments is listed here.
Class: Environmental Information Processing > Membrane transport

[Genes]
* secA (NP439_19175): preprotein translocase subunit SecA [K03070; EC 7.4.2.8]
* secE (NP439_00620): preprotein translocase subunit SecE [K03073]
* secG (NP439_18580): preprotein translocase subunit SecG [K03075]
* secY (NP439_00795): preprotein translocase subunit SecY [K03076]
* ffh (NP439_16090): signal recognition particle protein [K03106; EC 3.6.5.4]
* ftsY (NP439_16100): fused signal recognition particle receptor [K03110]
* tatA (NP439_07085): twin-arginine translocase TatA/TatE family subunit [K03116]
* tatC (NP439_13075): sec-independent protein translocase protein TatC [K03118]
* yajC (NP439_12210): preprotein translocase subunit YajC [K03210]
* yidC (NP439_24520): YidC/Oxa1 family membrane protein insertase [K03217]
* secDF (NP439_12230): SecD/SecF fusion protein [K12257]
